A KEGG organism pathway
Organism: Prunus persica (peach) (Eukaryotes > Plants > Eudicots > Rose family)
Projected from a reference pathway through KEGG orthologs, so not all of it need apply to this organism.

[Reaction sequence 1]
Step 1: D-Glyceraldehyde 3-phosphate + Pyruvate <=> 1-Deoxy-D-xylulose 5-phosphate. Pyruvate + D-Glyceraldehyde 3-phosphate <=> 1-Deoxy-D-xylulose 5-phosphate + CO2 (R05636, EC 2.2.1.7). Catalysed by 1-deoxy-D-xylulose-5-phosphate synthase: 18773628, 18791401, 18792377.
Step 2: 1-Deoxy-D-xylulose 5-phosphate => 2-C-Methyl-D-erythritol 4-phosphate. 2-C-Methyl-D-erythritol 4-phosphate + NADP+ <=> 1-Deoxy-D-xylulose 5-phosphate + NADPH + H+ (R05688, EC 1.1.1.267). Catalysed by 1-deoxy-D-xylulose-5-phosphate reductoisomerase: 18776640.
Step 3: 2-C-Methyl-D-erythritol 4-phosphate => 4-(Cytidine 5'-diphospho)-2-C-methyl-D-erythritol. 2-C-Methyl-D-erythritol 4-phosphate + CTP <=> 4-(Cytidine 5'-diphospho)-2-C-methyl-D-erythritol + Diphosphate (R05633, EC 2.7.7.60). Catalysed by 2-C-methyl-D-erythritol 4-phosphate cytidylyltransferase: 18791835.
Step 4: 4-(Cytidine 5'-diphospho)-2-C-methyl-D-erythritol => 2-Phospho-4-(cytidine 5'-diphospho)-2-C-methyl-D-erythritol. 4-(Cytidine 5'-diphospho)-2-C-methyl-D-erythritol + ATP <=> 2-Phospho-4-(cytidine 5'-diphospho)-2-C-methyl-D-erythritol + ADP (R05634, EC 2.7.1.148). Catalysed by 4-diphosphocytidyl-2-C-methyl-D-erythritol kinase: 18780928.
Step 5: 2-Phospho-4-(cytidine 5'-diphospho)-2-C-methyl-D-erythritol => 2-C-Methyl-D-erythritol 2,4-cyclodiphosphate. 2-Phospho-4-(cytidine 5'-diphospho)-2-C-methyl-D-erythritol <=> 2-C-Methyl-D-erythritol 2,4-cyclodiphosphate + CMP (R05637, EC 4.6.1.12). Catalysed by 2-C-methyl-D-erythritol 2,4-cyclodiphosphate synthase: 18776842.
Step 6: 2-C-Methyl-D-erythritol 2,4-cyclodiphosphate => 1-Hydroxy-2-methyl-2-butenyl 4-diphosphate. 2-C-Methyl-D-erythritol 2,4-cyclodiphosphate + 2 Reduced ferredoxin <=> 1-Hydroxy-2-methyl-2-butenyl 4-diphosphate + H2O + 2 Oxidized ferredoxin (R08689, EC 1.17.7.1). Catalysed by (E)-4-hydroxy-3-methylbut-2-enyl-diphosphate synthase: 18772619. Alternatively: 1-Hydroxy-2-methyl-2-butenyl 4-diphosphate + H2O + Oxidized flavodoxin <=> 2-C-Methyl-D-erythritol 2,4-cyclodiphosphate + Reduced flavodoxin (R10859, EC 1.17.7.3). Catalysed by (E)-4-hydroxy-3-methylbut-2-enyl-diphosphate synthase: 18772619.
Step 7: 1-Hydroxy-2-methyl-2-butenyl 4-diphosphate => Isopentenyl diphosphate. 1-Hydroxy-2-methyl-2-butenyl 4-diphosphate + 2 Reduced ferredoxin + 2 H+ <=> Isopentenyl diphosphate + 2 Oxidized ferredoxin + H2O (R05884, EC 1.17.7.4). Catalysed by 4-hydroxy-3-methylbut-2-en-1-yl diphosphate reductase: 18767451.
Step 8: Isopentenyl diphosphate <=> Dimethylallyl diphosphate (R01123, EC 5.3.3.2). Catalysed by isopentenyl-diphosphate Delta-isomerase: 18772960.

[Reaction sequence 2]
Step 1: Acetyl-CoA <=> Acetoacetyl-CoA. 2 Acetyl-CoA <=> CoA + Acetoacetyl-CoA (R00238, EC 2.3.1.9). Catalysed by acetyl-CoA C-acetyltransferase: 18781883, 18780173.
Step 2: Acetoacetyl-CoA + Acetyl-CoA => (S)-3-Hydroxy-3-methylglutaryl-CoA. (S)-3-Hydroxy-3-methylglutaryl-CoA + CoA <=> Acetyl-CoA + H2O + Acetoacetyl-CoA (R01978, EC 2.3.3.10). Catalysed by hydroxymethylglutaryl-CoA synthase: 18777865.
Step 3: (S)-3-Hydroxy-3-methylglutaryl-CoA => (R)-Mevalonate. (R)-Mevalonate + CoA + 2 NADP+ <=> (S)-3-Hydroxy-3-methylglutaryl-CoA + 2 NADPH + 2 H+ (R02082, EC 1.1.1.34). Catalysed by hydroxymethylglutaryl-CoA reductase (NADPH): 18769510, 18770980, 18766576.
Step 4: (R)-Mevalonate => (R)-5-Phosphomevalonate. ATP + (R)-Mevalonate <=> ADP + (R)-5-Phosphomevalonate (R02245, EC 2.7.1.36). Catalysed by mevalonate kinase: 18772613.
Step 5: (R)-5-Phosphomevalonate => (R)-5-Diphosphomevalonate. ATP + (R)-5-Phosphomevalonate <=> ADP + (R)-5-Diphosphomevalonate (R03245, EC 2.7.4.2). Catalysed by phosphomevalonate kinase: 18777683.
Step 6: (R)-5-Diphosphomevalonate => Isopentenyl diphosphate. ATP + (R)-5-Diphosphomevalonate <=> ADP + Orthophosphate + Isopentenyl diphosphate + CO2 (R01121, EC 4.1.1.33). Catalysed by diphosphomevalonate decarboxylase: 18778318.
Step 7: Isopentenyl diphosphate <=> Dimethylallyl diphosphate. Reaction R01123 (18772960), as in step 8 of reaction sequence 1.

[Reaction sequence 3]
Step 1: Dimethylallyl diphosphate + Isopentenyl diphosphate => Geranyl diphosphate. Dimethylallyl diphosphate + Isopentenyl diphosphate <=> Diphosphate + Geranyl diphosphate (R01658, EC 2.5.1.1). Catalysed by farnesyl diphosphate synthase: 18780445, 18774754; geranylgeranyl diphosphate synthase, type II: 18767937, 18781575, 18781155, 18769204; geranyl diphosphate synthase: 18778449.
Step 2: Geranyl diphosphate + Isopentenyl diphosphate => trans,trans-Farnesyl diphosphate. Geranyl diphosphate + Isopentenyl diphosphate <=> Diphosphate + trans,trans-Farnesyl diphosphate (R02003, EC 2.5.1.10). Catalysed by farnesyl diphosphate synthase: 18780445, 18774754; geranylgeranyl diphosphate synthase, type II: 18767937, 18781575, 18781155, 18769204.
Step 3: trans,trans-Farnesyl diphosphate + Isopentenyl diphosphate => Geranylgeranyl diphosphate. trans,trans-Farnesyl diphosphate + Isopentenyl diphosphate <=> Diphosphate + Geranylgeranyl diphosphate (R02061, EC 2.5.1.29). Catalysed by geranylgeranyl diphosphate synthase, type II: 18767937, 18781575, 18781155, 18769204.

[Further reactions]
* Isopentenyl phosphate => Isopentenyl diphosphate. ATP + Isopentenyl phosphate <=> ADP + Isopentenyl diphosphate (R10093, EC 2.7.4.26). Catalysed by isopentenyl phosphate kinase: 18789342.
* 1-Hydroxy-2-methyl-2-butenyl 4-diphosphate => Dimethylallyl diphosphate. Dimethylallyl diphosphate + 2 Oxidized ferredoxin + H2O <=> 1-Hydroxy-2-methyl-2-butenyl 4-diphosphate + 2 Reduced ferredoxin + 2 H+ (R08210, EC 1.17.7.4). Catalysed by 4-hydroxy-3-methylbut-2-en-1-yl diphosphate reductase: 18767451.
* Geranyl diphosphate => all-trans-Nonaprenyl diphosphate. Geranyl diphosphate + 7 Isopentenyl diphosphate <=> all-trans-Nonaprenyl diphosphate + 7 Diphosphate (R09250, EC 2.5.1.84). Catalysed by all-trans-nonaprenyl-diphosphate synthase: 18778932.
* trans,trans-Farnesyl diphosphate => ditrans,polycis-Polyprenyl diphosphate. trans,trans-Farnesyl diphosphate + n Isopentenyl diphosphate <=> ditrans,polycis-Polyprenyl diphosphate + n Diphosphate (R05556, EC 2.5.1.87). Catalysed by ditrans,polycis-polyprenyl diphosphate synthase: 18768576, 18768182, 18768152, 18769892, 18775473, 18791487.
* (2E,6E)-Farnesol => trans,trans-Farnesyl phosphate. (2E,6E)-Farnesol + CTP <=> trans,trans-Farnesyl phosphate + CDP (R09849, EC 2.7.1.216). Catalysed by farnesol kinase: 18773060.
* trans,trans-Farnesyl diphosphate => S-Farnesyl protein. trans,trans-Farnesyl diphosphate + Protein-cysteine <=> S-Farnesyl protein + Diphosphate (R09844, EC 2.5.1.58). Catalysed by protein farnesyltransferase subunit beta: 18782183; protein farnesyltransferase/geranylgeranyltransferase type-1 subunit alpha: 109947641.
* S-Farnesyl protein => Protein C-terminal S-farnesyl-L-cysteine. S-Farnesyl protein + H2O <=> Protein C-terminal S-farnesyl-L-cysteine + Peptide (R09845, EC 3.4.24.84). Catalysed by STE24 endopeptidase: 18784558; intramembrane prenyl-peptidase: 18771726.
* Protein C-terminal S-farnesyl-L-cysteine => Protein C-terminal S-farnesyl-L-cysteine methyl ester. S-Adenosyl-L-methionine + Protein C-terminal S-farnesyl-L-cysteine <=> S-Adenosyl-L-homocysteine + Protein C-terminal S-farnesyl-L-cysteine methyl ester (R04496, EC 2.1.1.100). Catalysed by protein-S-isoprenylcysteine O-methyltransferase: 18790090.
* Protein C-terminal S-farnesyl-L-cysteine methyl ester => Protein C-terminal S-farnesyl-L-cysteine. Protein C-terminal S-farnesyl-L-cysteine + Methanol <=> Protein C-terminal S-farnesyl-L-cysteine methyl ester + H2O (R09846, EC 3.1.1.-). Catalysed by prenylcysteine alpha-carboxyl methylesterase: 18788471, 18782781.
* Farnesylcysteine => 2-trans,6-trans-Farnesal. Farnesylcysteine + Oxygen + H2O <=> 2-trans,6-trans-Farnesal + L-Cysteine + Hydrogen peroxide (R09562, EC 1.8.3.5, 1.8.3.6). Catalysed by prenylcysteine oxidase / farnesylcysteine lyase: 18780160.
* (2E,6E)-Farnesol <=> 2-trans,6-trans-Farnesal. (2E,6E)-Farnesol + NAD+ <=> 2-trans,6-trans-Farnesal + NADH + H+ (R10412, EC 1.1.1.354). Catalysed by NAD+-dependent farnesol dehydrogenase: 109949998.
* Geranylgeranyl diphosphate => Phytyl diphosphate. Geranylgeranyl diphosphate + 3 H+ + 3 NADPH <=> Phytyl diphosphate + 3 NADP+ (R02063, EC 1.3.1.83). Catalysed by geranylgeranyl diphosphate/geranylgeranyl-bacteriochlorophyllide a reductase: 18772334, 18776056.
* Geranylgeranyl diphosphate => all-trans-Nonaprenyl diphosphate. Geranylgeranyl diphosphate + 5 Isopentenyl diphosphate <=> all-trans-Nonaprenyl diphosphate + 5 Diphosphate (R09251, EC 2.5.1.85). Catalysed by all-trans-nonaprenyl-diphosphate synthase: 18778932.

[Compounds on the reference map, across all species]
Pyruvate; Acetyl-CoA; D-Glyceraldehyde 3-phosphate; Isopentenyl diphosphate; Dimethylallyl diphosphate; Acetoacetyl-CoA; Geranyl diphosphate; Geranylgeranyl diphosphate; (S)-3-Hydroxy-3-methylglutaryl-CoA; (R)-Mevalonate; trans,trans-Farnesyl diphosphate; (R)-5-Phosphomevalonate; (2E,6E)-Farnesol; (R)-5-Diphosphomevalonate; all-trans-Hexaprenyl diphosphate; cis-1,4-Polyisoprene; 2-trans,6-trans-Farnesal; all-trans-Nonaprenyl diphosphate; all-trans-Octaprenyl diphosphate; all-trans-Heptaprenyl diphosphate; Protein C-terminal S-farnesyl-L-cysteine; di-trans,poly-cis-Undecaprenyl diphosphate; Protein C-terminal S-farnesyl-L-cysteine methyl ester; Phytyl diphosphate; ditrans,polycis-Polyprenyl diphosphate; Polyprenol; 2-C-Methyl-D-erythritol 4-phosphate; 4-(Cytidine 5'-diphospho)-2-C-methyl-D-erythritol; 2-Phospho-4-(cytidine 5'-diphospho)-2-C-methyl-D-erythritol; 1-Deoxy-D-xylulose 5-phosphate; 2-C-Methyl-D-erythritol 2,4-cyclodiphosphate; 1-Hydroxy-2-methyl-2-butenyl 4-diphosphate; Isoprene; 2-cis,6-trans-Farnesyl diphosphate; all-trans-Decaprenyl diphosphate; trans,octacis-Decaprenyl diphosphate; Farnesylcysteine; 2-cis,6-cis-Farnesyl diphosphate; tritrans,heptacis-Undecaprenyl diphosphate; trans,polycis-Polyprenyl diphosphate; S-Farnesyl protein; trans,trans-Farnesyl phosphate; Isopentenyl phosphate; (R)-Mevalonate 3-phosphate; (R)-Mevalonate 3,5-bisphosphate; trans-Anhydromevalonate 5-phosphate

The pathway described above: Terpenoid backbone biosynthesis - Prunus persica (peach)
KEGG pathway pper00900
Class: Metabolism > Metabolism of terpenoids and polyketides

Terpenoids, also known as isoprenoids, are a large class of natural products consisting of isoprene (C5) units. There are two biosynthetic pathways, the mevalonate pathway and the non-mevalonate pathway or the MEP/DOXP pathway, for the terpenoid building blocks: isopentenyl diphosphate (IPP) and dimethylallyl diphosphate (DMAPP). The action of prenyltransferases then generates higher-order building blocks: geranyl diphosphate (GPP), farsenyl diphosphate (FPP), and geranylgeranyl diphosphate (GGPP), which are the precursors of monoterpenoids (C10), sesquiterpenoids (C15), and diterpenoids (C20), respectively. Condensation of these building blocks gives rise to the precursors of sterols (C30) and carotenoids (C40). The MEP/DOXP pathway is absent in higher animals and fungi, but in green plants the MEP/DOXP and mevalonate pathways co-exist in separate cellular compartments. The MEP/DOXP pathway, operating in the plastids, is responsible for the formation of essential oil monoterpenes and linalyl acetate, some sesquiterpenes, diterpenes, and carotenoids and phytol. The mevalonate pathway, operating in the cytosol, gives rise to triterpenes, sterols, and most sesquiterpenes.

[Modules complete in this genome]
* C10-C20 isoprenoid biosynthesis, bacteria (M00364)
* C10-C20 isoprenoid biosynthesis, plants (M00366)
* C5 isoprenoid biosynthesis, mevalonate pathway (M00095)
* C5 isoprenoid biosynthesis, non-mevalonate pathway (M00096)

[Related pathways]
* Glycolysis / Gluconeogenesis; Steroid biosynthesis; Ubiquinone and other terpenoid-quinone biosynthesis; Cysteine and methionine metabolism; N-Glycan biosynthesis; Monoterpenoid biosynthesis; Diterpenoid biosynthesis; Carotenoid biosynthesis; Zeatin biosynthesis; Sesquiterpenoid and triterpenoid biosynthesis
